# Cell cycle organisation > cytokinesis > phragmoplast microtubule organization > Kinesin-12-regulating protein kinase (TIO)

Organism: Eragrostis curvula
Source: MapMan bin assignment (PLAZA 5.0)

Genes assigned to this bin (2):
- EJB05_10415
- EJB05_39500

Identifier: 13.4.3.2
Parent bin: Cell cycle organisation > cytokinesis > phragmoplast microtubule organization
